Flagellar assembly - Globicatella sanguinis
KEGG pathway gsg02040
Organism: Globicatella sanguinis (Prokaryotes > Bacteria > Bacilli > Globicatella)
The steps and any description are KEGG's general ones. This genome's genes are matched to them by orthology.
Only part of this genome's gene assignments is listed here.
Class: Cellular Processes > Cell motility

Genes:
* rpoD (CYJ72_000080): RNA polymerase primary sigma factor [K03086]
